Pathway: Selenocompound metabolism - Myroides odoratus
KEGG pathway moa00450
Organism: Myroides odoratus (Prokaryotes > Bacteria > Bacteroidota > Myroides)
Derived from the reference map by orthology, which does not show that the pathway is active here.
Class: Metabolism > Metabolism of other amino acids

Reactions:
  L-Selenocysteine => L-Alanine + Hydrogen selenide. L-Selenocysteine + Reduced acceptor <=> Hydrogen selenide + L-Alanine + Acceptor (R03599, EC 4.4.1.16). Catalysed by cysteine desulfurase / selenocysteine lyase: I6I89_16520.
  L-Selenomethionine => Selenomethionyl-tRNA(Met). ATP + L-Selenomethionine + tRNA(Met) <=> AMP + Diphosphate + Selenomethionyl-tRNA(Met) (R04773, EC 6.1.1.10). Catalysed by methionyl-tRNA synthetase: metG (I6I89_16060).
  Selenite => Hydrogen selenide. Hydrogen selenide + 3 NADP+ + 3 H2O <=> Selenite + 3 NADPH + 5 H+ (R03596, EC 1.8.1.9). Catalysed by thioredoxin reductase (NADPH): trxB (I6I89_08915), trxB (I6I89_11780), I6I89_18080.
  Methylselenic acid => Methaneselenol. 2 NADPH + 2 H+ + Methylselenic acid <=> 2 NADP+ + 2 H2O + Methaneselenol (R09372, EC 1.8.1.9). Catalysed by thioredoxin reductase (NADPH): trxB, I6I89_18080.
